GMP biosynthesis in Daejeonella lutea

Class: Purine metabolism. Proteins placed by automatic annotation (unreviewed entries).

Sub-pathway: GMP from XMP (L-Gln route)
Step 1 of 1: GMP synthase (glutamine-hydrolyzing) (EC 6.3.5.2). Genes: guaA (SAMN05661099_0198, A0A1T5A1F9)
  XMP + L-glutamine + ATP + H2O = GMP + L-glutamate + AMP + diphosphate + 2 H(+) [RHEA:11680]
